One subsystem of EMBL GEMs Legionella jordanis BL 540, a genome-scale metabolic model of Legionella jordanis BL 540: 5 reactions and 3 genes.
The model file names no subsystems; reactions are grouped by the subsystem or pathway that their identifiers have in BiGG, VMH, KEGG or MetaCyc, so a group may be only a fragment of its pathway.

reaction | equation | compartment | EC | gene rule | PMID
3-hydroxyacyl-CoA dehydratase (3-hydroxyisobutyryl-CoA) (mitochondria) | H2O + 2-Methylprop-2-enoyl-CoA → (S)-3-Hydroxyisobutyryl-CoA | cytosol | 4.2.1.17 | - | -
2 Methylprop 2 enoyl CoA  2 Methylbut 2 enoyl CoA | H2O + Trans-2-Methylbut-2-enoyl-CoA ⇌ (S)-3-Hydroxy-2-methylbutyryl-CoA | cytosol | 4.2.1.17 | - | -
3 hydroxyacyl CoA dehydrogenase  2 Methylacetoacetyl CoA | Nicotinamide adenine dinucleotide + (S)-3-Hydroxy-2-methylbutyryl-CoA ⇌ H+ + Nicotinamide adenine dinucleotide - reduced + 2-Methyl-3-acetoacetyl-CoA | cytosol | 1.1.1.35 | WP_058469997.1 | -
2-Methylacetyl-CoA thiolase | Coenzyme A + 2-Methyl-3-acetoacetyl-CoA → Acetyl-CoA + Propanoyl-CoA | cytosol | 2.3.1.9 | WP_058469996.1 or WP_058470926.1 | -
2-oxoisovalerate dehydrogenase (acylating; 3-methyl-2-oxopentanoate) | (S)-3-Methyl-2-oxopentanoate + Coenzyme A + Nicotinamide adenine dinucleotide → CO2 + Nicotinamide adenine dinucleotide - reduced + 2-Methylbutanoyl-CoA | cytosol | 1.2.1.25 | - | -

Genes: WP_058469997.1, WP_058469996.1, WP_058470926.1

Subsystem: Valine, leucine and isoleucine degradation